Molybdopterin biosynthesis in Acerihabitans arboris

Class: Cofactor biosynthesis. Proteins placed by automatic annotation (unreviewed entries).

Member: molybdopterin synthase (EC 2.8.1.12). Genes: moaE (GRH90_08610, A0A845SHM9)
  2 [molybdopterin-synthase sulfur-carrier protein]-C-terminal-Gly-aminoethanethioate + cyclic pyranopterin phosphate + H2O = molybdopterin + 2 [molybdopterin-synthase sulfur-carrier protein]-C-terminal Gly-Gly + 2 H(+) [RHEA:26333]
Member: molybdopterin adenylyltransferase (EC 2.7.7.75). Genes: GRH90_00960 (A0A845SEJ1)
  molybdopterin + ATP + H(+) = adenylyl-molybdopterin + diphosphate [RHEA:31331]
Member: molybdopterin molybdotransferase (EC 2.10.1.1). Genes: moeA (GRH90_08885, A0A845SJP8)
  adenylyl-molybdopterin + molybdate = Mo-molybdopterin + AMP + H(+) [RHEA:35047]
Member: GTP 3',8-cyclase (EC 4.1.99.22). Genes: moaA (GRH90_08595, A0A845SIL4)
  GTP + AH2 + S-adenosyl-L-methionine = (8S)-3',8-cyclo-7,8-dihydroguanosine 5'-triphosphate + 5'-deoxyadenosine + L-methionine + A + H(+) [RHEA:49576]
Member: cyclic pyranopterin monophosphate synthase (EC 4.6.1.17). Genes: moaC (GRH90_08600, A0A845SNL2)
  (8S)-3',8-cyclo-7,8-dihydroguanosine 5'-triphosphate = cyclic pyranopterin phosphate + diphosphate [RHEA:49580]
